L-arabinan degradation in Fonsecaea monophora

Class: Glycan metabolism. Proteins placed by automatic annotation (unreviewed entries).

Other members. Genes: AYO21_02164 (A0A177FH60)
